Organism: Quercus lobata
Source: MapMan bin assignment (PLAZA 5.0)

Genes assigned to this bin (2):
- QL02p050967
- QL12p016484

MapMan bin: Carbohydrate metabolism > starch metabolism > degradation > sugar translocation > glucose transporter (GlcT)
Identifier: 3.2.3.4.2
Parent bin: Carbohydrate metabolism > starch metabolism > degradation > sugar translocation
